EMBL GEMs Sulfitobacter pontiacus DSM 10014: Exchange and demand reactions
Organism: Sulfitobacter pontiacus DSM 10014
140 reactions.

Boundary reactions, extracellular space, both ways: (S)-Propane-1,2-diol; D-Glucose; H2O; H+; 2-Phosphoglycolate; L-Leucine; 3'-AMP; 3'-cmp; 3'-GMP; 3'-UMP; 4-Aminobenzoate; 4-Hydroxybenzaldehyde; 4-Hydroxybenzoate; L-Alanine; Chloride; L-Arabinose; Acetaldehyde; Acetate; Choline; Phosphate; Ammonium; L-Malate; L-Asparagine; D-Alanine; Glycine; Cys-Gly; Maltose; N-Acetyl-D-glucosamine(anhydrous)N-Acetylmuramic acid; D Arabinose; Fe3+; L-Lysine; L-Phenylalanine; Arsenite; Arsenate; Potassium; L-Proline; Methanol; Butyrate (n-C4:0); Benzaldehyde; Benzoate; Calcium; Choline sulfate; Citrate; Magnesium; Mn2+; Co2+; Zinc; Succinate; Formate; Oxalate; CO2; Coenzyme A; Cu2+; Cu+; O2; L-Glutamate; Decanoate (n-C10:0); D-Lactate; D-Serine; 1-deoxy-D-xylulose; Phosphoethanolamine KDO(2)-lipid (A); Ethanolamine; Ethanol; H2; Fe2+; Enterochelin; Fe-enterobactin; Formamide; Folate; D-Fructose; D-Galactose; D-Galactonate; D-Galactarate; Reduced glutathione; D-Glucuronate; Glycine betaine; Glycerol; Guanine; Hydrogen sulfide; Protoheme; Hexanesulfonate; L-Histidine; 4-Hydroxyphenylacetate; Hypoxanthine; Hexanoate (n-C6:0); Taurine; L-Isoleucine; Indole; KDO(2)-lipid IV(A); Lactose; L-Lactate; Two linked disacharide pentapeptide murein units (uncrosslinked, middle of chain); Two disacharide linked murein units, pentapeptide crosslinked tetrapeptide (A2pm->D-ala) (middle of chain); Three disacharide linked murein units (pentapeptide crosslinked tetrapeptide (A2pm->D-ala) tetrapeptide corsslinked tetrapeptide (A2pm->D-ala)) (middle of chain); Two disacharide linked murein units, tetrapeptide corsslinked tetrapeptide (A2pm->D-ala) (middle of chain); Three disacharide linked murein units (tetrapeptide crosslinked tetrapeptide (A2pm->D-ala) & tetrapeptide corsslinked tetrapeptide (A2pm->D-ala)) (middle of chain); Two linked disacharide pentapeptide and tetrapeptide murein units (uncrosslinked, middle of chain); Two linked disacharide tetrapeptide murein units (uncrosslinked, middle of chain); Two linked disacharide tetrapeptide and tripeptide murein units (uncrosslinked, middle of chain); Two linked disacharide pentapeptide and tripeptide murein units (uncrosslinked, middle of chain); Melibiose; L-Methionine; Molybdate; Undecaprenyl-diphospho-N-acetylmuramoyl-(N-acetylglucosamine)-L-ala-D-glu-meso-2,6-diaminopimeloyl-D-ala-D-ala; NMN; Nitrite; N Ribosylnicotinamide C11H15N2O5; Nitrate; Undecaprenyl diphosphate galactose-rhamnose-mannose-abequose-acetyl; Octanoate (n-C8:0); Phthiocerol dimycocerosate A (Mtb); Propionate (n-C3:0); L-Prolinylglycine; Putrescine; Pyruvate; Sulfate; L-Tryptophan; L-Valine; Raffinose; Ribitol; Spermidine; D-Ribose; Salmochelin-S4-Fe-III; Salmochelin-S4; Sulfite; Sulfur; D-tartrate; Thiamin; Toluene; Trehalose; Thiosulfate; Undecaprenyl phosphate; Xanthine; D-Xylose.
Boundary reactions, cytosol, leaves the system: 2-Octaprenyl-6-hydroxyphenol; 5'-deoxyribose; Bis-molybdopterin guanine dinucleotide; Heme O; Lipoate (protein bound); Siroheme.